Polypeptide chain elongation in Lysinibacillus composti

Class: Protein biosynthesis. Proteins placed by automatic annotation (unreviewed entries).

Other members. Genes: efp (EBB45_01630, A0A3N9UK50)
